Photosynthesis > photophosphorylation > photosystem I > PS-I complex
Cardamine hirsuta, MapMan bin assignment (PLAZA 5.0)

Identifier: 1.1.4.2
Parent bin: Photosynthesis > photophosphorylation > photosystem I
Child terms with annotated genes: Photosynthesis > photophosphorylation > photosystem I > PS-I complex > apoprotein component PsaA (1); Photosynthesis > photophosphorylation > photosystem I > PS-I complex > component PsaJ (1); Photosynthesis > photophosphorylation > photosystem I > PS-I complex > component PsaK (1); Photosynthesis > photophosphorylation > photosystem I > PS-I complex > component PsaL (1); Photosynthesis > photophosphorylation > photosystem I > PS-I complex > component PsaN (1); Photosynthesis > photophosphorylation > photosystem I > PS-I complex > component PsaO (1); Photosynthesis > photophosphorylation > photosystem I > PS-I complex > apoprotein component PsaB (1); Photosynthesis > photophosphorylation > photosystem I > PS-I complex > component PsaC (2); Photosynthesis > photophosphorylation > photosystem I > PS-I complex > component PsaD (2); Photosynthesis > photophosphorylation > photosystem I > PS-I complex > component PsaE (2); Photosynthesis > photophosphorylation > photosystem I > PS-I complex > component PsaF (1); Photosynthesis > photophosphorylation > photosystem I > PS-I complex > component PsaG (2); Photosynthesis > photophosphorylation > photosystem I > PS-I complex > component PsaH (2)

Photosynthesis > photophosphorylation > photosystem I > PS-I complex > apoprotein component PsaA (1):
CARHR282010

Photosynthesis > photophosphorylation > photosystem I > PS-I complex > component PsaJ (1):
CARHR282140

Photosynthesis > photophosphorylation > photosystem I > PS-I complex > component PsaK (1):
CARHR029770

Photosynthesis > photophosphorylation > photosystem I > PS-I complex > component PsaL (1):
- CARHR218150

Photosynthesis > photophosphorylation > photosystem I > PS-I complex > component PsaN (1):
- CARHR277950

Photosynthesis > photophosphorylation > photosystem I > PS-I complex > component PsaO (1):
CARHR008270

Photosynthesis > photophosphorylation > photosystem I > PS-I complex > apoprotein component PsaB (1):
CARHR282000

Photosynthesis > photophosphorylation > photosystem I > PS-I complex > component PsaC (2):
CARHR282430, CARHR258570

Photosynthesis > photophosphorylation > photosystem I > PS-I complex > component PsaD (2):
CARHR002480, CARHR251140

Photosynthesis > photophosphorylation > photosystem I > PS-I complex > component PsaE (2):
- CARHR236540
- CARHR110760

Photosynthesis > photophosphorylation > photosystem I > PS-I complex > component PsaF (1):
CARHR030790

Photosynthesis > photophosphorylation > photosystem I > PS-I complex > component PsaG (2):
CARHR087970, CARHR045350

Photosynthesis > photophosphorylation > photosystem I > PS-I complex > component PsaH (2):
CARHR042360 CARHR091300
